adenine and adenosine salvage VI

Organism: Zea mays CML322
Source: MaizeGDB_E2P2_CML322 E2P2 pathway table (computationally predicted pathway/genome database)

Identifier: PWY-6619
Pathway class: Adenine and Adenosine Salvage
Evidence in the reference record: computational

Summary (from the reference record of this pathway):
Adenosine nucleotides can be synthesized de novo. In that route AMP (AMP) is synthesized via inosine-5'-phosphate (IMP) and adenylo-succinate, which is converted to AMP by the action of adenylosuccinate lyase (see adenosine nucleotides de novo biosynthesis). Note that the free base adenine or the ribonucleoside adenosine are not produced via the de novo pathway. Many organisms can also recycle adenosine nucleotides by a combination of degradation and salvage pathways. The degradation pathways are responsible for the conversion of the nucleotides to the nucleoside (adenosine) and free base form (adenine), and further degradation to compounds that can be catabolized to basic building blocks (for example, see adenosine nucleotides degradation II). However, both adenosine and adenine can be salvaged by certain enzymes, and be converted back to nucleotide form. The enzyme adenosine kinase (EC 2.7.1.20) can phosphorylate adenosine directly to the mono-nucleotide AMP. The enzyme has been described in bacteria, yeast, plants and animals [PMID 5092557, 8577746, 11115893, 16511094, 17869216, 19329636]. Other routes from adenosine to AMP involve two steps, and are described in adenine and adenosine salvage I and adenine and adenosine salvage II. Either of these routes enables the organism to salvage the degradation products of adenosine nucleotides, and recycle them back to nucleotide form.

Steps:
1. adenosine + ATP => H+ + AMP + ADP (EC 2.7.1.20; ADENOSINE-KINASE-RXN)
   enzyme: adenosine kinase, encoded by Zm00025ab079290, Zm00025ab192320, Zm00025ab257310

Genes (3): Zm00025ab079290, Zm00025ab192320, Zm00025ab257310
